# Solute transport > channels > calcium-dependent anion channel (Ca-ClC)

Organism: Malus domestica
Source: MapMan bin assignment (PLAZA 5.0)

Genes assigned to this bin (2):
- MD09G1196700
- MD17G1178100

Identifier: 24.3.14
Parent bin: Solute transport > channels
